Chorismate biosynthesis in Limnobaculum parvum

Class: Metabolic intermediate biosynthesis. Proteins placed by automatic annotation (unreviewed entries).

Sub-pathway: chorismate from D-erythrose 4-phosphate and phosphoenolpyruvate
Step 1 of 7: 3-deoxy-7-phosphoheptulonate synthase (EC 2.5.1.54). Genes: HYN51_01050 (A0A2Y9TU91), HYN51_03125 (A0A2Y9TVL4), HYN51_14045 (A0A2Y9U1Y9)
  D-erythrose 4-phosphate + phosphoenolpyruvate + H2O = 7-phospho-2-dehydro-3-deoxy-D-arabino-heptonate + phosphate [RHEA:14717]
Step 2 of 7: 3-dehydroquinate synthase (EC 4.2.3.4). Genes: aroB (HYN51_08350, A0A2Y9TXZ5)
  7-phospho-2-dehydro-3-deoxy-D-arabino-heptonate = 3-dehydroquinate + phosphate [RHEA:21968]
Step 3 of 7: 3-dehydroquinate dehydratase (EC 4.2.1.10). Genes: aroQ (HYN51_07625, A0A2Y9TY19)
  3-dehydroquinate = 3-dehydroshikimate + H2O [RHEA:21096]
Step 4 of 7: shikimate dehydrogenase (NADP(+)) (EC 1.1.1.25). Genes: aroE (HYN51_07950, A0A2Y9TXP2)
  shikimate + NADP(+) = 3-dehydroshikimate + NADPH + H(+) [RHEA:17737]
Step 5 of 7: shikimate kinase (EC 2.7.1.71). Genes: aroK (HYN51_08355, A0A2Y9TXZ6)
  shikimate + ATP = 3-phosphoshikimate + ADP + H(+) [RHEA:13121]
Step 6 of 7: 3-phosphoshikimate 1-carboxyvinyltransferase (EC 2.5.1.19). Genes: aroA (HYN51_16045, A0A2Y9U1K1)
  3-phosphoshikimate + phosphoenolpyruvate = 5-O-(1-carboxyvinyl)-3-phosphoshikimate + phosphate [RHEA:21256]
Step 7 of 7: chorismate synthase (EC 4.2.3.5). Genes: aroC (HYN51_04350, A0A2Y9TW68)
  5-O-(1-carboxyvinyl)-3-phosphoshikimate = chorismate + phosphate [RHEA:21020]
